# Cell division > meiotic recombination > meiotic double strand break processing > MRE11-RAD50-NBS1 (MRN) complex > component MRE11

Organism: Arabidopsis thaliana
Source: MapMan bin assignment (MapMan store resource 532)

Genes assigned to this bin (1):
- MRE11 (DNA repair and meiosis protein (Mre11))

Identifier: 13.3.3.1.1
Parent bin: Cell division > meiotic recombination > meiotic double strand break processing > MRE11-RAD50-NBS1 (MRN) complex
